Pertussis - Kinneretia aquatilis
KEGG pathway paqa05133
Organism: Kinneretia aquatilis (Prokaryotes > Bacteria > Betaproteobacteria > Roseateles)
Derived from the reference map by orthology, which does not show that the pathway is active here.
Class: Human Diseases > Infectious disease: bacterial

[Genes]
* K9V56_021145: HlyD family type I secretion periplasmic adaptor subunit [K11003]
* K9V56_021150: type I secretion system permease/ATPase [K11004]
* K9V56_009650: TolC family outer membrane protein [K12340]
* K9V56_014630: TolC family outer membrane protein [K12340]
